Phosphatidylglycerol biosynthesis in Glaciimonas soli

Class: Phospholipid metabolism. Proteins placed by automatic annotation (unreviewed entries).

Sub-pathway: phosphatidylglycerol from CDP-diacylglycerol
Step 2 of 2: phosphatidylglycerophosphatase (EC 3.1.3.27). Genes: GEV47_17530 (A0A843YTE7)
  a 1,2-diacyl-sn-glycero-3-phospho-(1'-sn-glycero-3'-phosphate) + H2O = a 1,2-diacyl-sn-glycero-3-phospho-(1'-sn-glycerol) + phosphate [RHEA:33751]
